(R)-mevalonate biosynthesis in Dinoponera quadriceps

Class: Metabolic intermediate biosynthesis. Proteins placed by automatic annotation (unreviewed entries).

Sub-pathway: (R)-mevalonate from acetyl-CoA
Step 2 of 3: hydroxymethylglutaryl-CoA synthase (EC 2.3.3.10). Genes: LOC106746042 (A0A6P3XGV2)
  acetoacetyl-CoA + acetyl-CoA + H2O = (3S)-3-hydroxy-3-methylglutaryl-CoA + CoA + H(+) [RHEA:10188]
Step 3 of 3: hydroxymethylglutaryl-CoA reductase (NADPH) (EC 1.1.1.34). Genes: LOC106746505 (A0A6P3XJP0)
  (R)-mevalonate + 2 NADP(+) + CoA = (3S)-3-hydroxy-3-methylglutaryl-CoA + 2 NADPH + 2 H(+) [RHEA:15989]
